Molybdopterin biosynthesis in Dissulfurispira thermophila

Class: Cofactor biosynthesis. Proteins placed by automatic annotation (unreviewed entries).

Member: molybdopterin adenylyltransferase (EC 2.7.7.75). Genes: JZK55_01770 (A0A7G1GXZ1)
  molybdopterin + ATP + H(+) = adenylyl-molybdopterin + diphosphate [RHEA:31331]
Member: molybdopterin molybdotransferase (EC 2.10.1.1). Genes: JZK55_12930 (A0A7G1H2J0), JZK55_13130 (A0A7G1H2L0), JZK55_11280 (A0A7G1H2P7)
  adenylyl-molybdopterin + molybdate = Mo-molybdopterin + AMP + H(+) [RHEA:35047]
Member: cyclic pyranopterin monophosphate synthase (EC 4.6.1.17). Genes: moaC (JZK55_00420, A0A7G1GXR6)
  (8S)-3',8-cyclo-7,8-dihydroguanosine 5'-triphosphate = cyclic pyranopterin phosphate + diphosphate [RHEA:49580]
